FAD biosynthesis in Caulobacter radicis

Class: Cofactor biosynthesis. Proteins placed by automatic annotation (unreviewed entries).

Sub-pathway: FAD from FMN
Step 1 of 1: FAD synthase (EC 2.7.7.2); riboflavin kinase (EC 2.7.1.26). Genes: DDF65_23210 (A0A2T9IY67)
  FMN + ATP + H(+) = FAD + diphosphate [RHEA:17237]
  riboflavin + ATP = FMN + ADP + H(+) [RHEA:14357]
